Menaquinol Biosythesis (SMP0467637)

Organism: Methylibium sp. Pch-M
Category: Metabolite Pathway / Metabolic
Propagated by homology from SMP0001911

Summary
Menaquinol biosynthesis starts with chorismate being metabolized into isochorismate through a isochorismate synthase. Isochorismate then interacts with 2-oxoglutare and a hydrogen ion through a 2-succinyl-5-enolpyruvyl-6-hydroxy-3-cyclohexene-1-carboxylate synthase resulting in the release of a carbon dioxide and a 2-succinyl-5-enolpyruvyl-6-hydroxy-3-cyclohexene-1-carboxylate. The latter compound then interacts with (1R,6R)-2-succinyl-6-hydroxy-2,4-cyclohexadiene-1-carboxylate synthase resulting in the release of a pyruvate and a (1R,6R)-6-hydroxy-2-succinylcyclohexa-2,4-diene-1-carboxylate. This compound is the dehydrated through a o-succinylbenzoate synthase resulting in the release of a water molecule and a 2-succinylbenzoate. This compound then interacts with a coenzyme A and an ATP through a o-succinylbenzoate CoA ligase resulting in the release of a diphosphate, a AMP and a succinylbenzoyl-CoA. The latter compound interacts with a hydrogen ion through a 1,4-dihydroxy-2-naphthoyl-CoA synthase resulting in the release of a water molecule or a 1,4-dihydroxy-2-naphthoyl-CoA. This compound then interacts with water through a 1,4-dihydroxy-2-naphthoyl-CoA thioesterase resulting in the release of a coenzyme A, a hydrogen ion and a 1,4-dihydroxy-2-naphthoate. The 1,4-dihydroxy-2-naphthoate can interact with either farnesylfarnesylgeranyl-PP or octaprenyl diphosphate and a hydrogen ion through a 1,4-dihydroxy-2-naphthoate octaprenyltransferase resulting in a release of a carbon dioxide, a pyrophosphate and a demethylmenaquinol-8. This compound then interacts with SAM through a bifunctional 2-octaprenyl-6-methoxy-1,4-benzoquinone methylase and S-adenosylmethionine:2-DMK methyltransferase resulting in a hydrogen ion, a s-adenosyl-L-homocysteine and a menaquinol.

Reactions among these elements
1. 2-Demethylmenaquinol 8 + Hydrogen Ion + Hydrogen => 2-Demethylmenaquinone 8 + Hydrogen Ion; enzyme: hydrogenase
2. Hydrogen + 2 Hydrogen Ion + 2-Demethylmenaquinone 8 => 2-Demethylmenaquinone 8 + 2 Hydrogen Ion; enzyme: hydrogenase

Compounds and other labels in the diagram
(1R,6R)-6-hydroxy-2-succinylcyclohexa-2,4-diene-1-carboxylate; 1,4-dihydroxy-2-naphthoate; 1,4-dihydroxy-2-naphthoyl-CoA; 2-Demethylmenaquinol 8; 2-Demethylmenaquinone 8; 2-succinyl-5-enolpyruvyl-6-hydroxy-3-cyclohexene-1-carboxylate; 2-succinylbenzoate; 2-Succinylbenzoyl-CoA; Acetoin; Adenosine monophosphate; Adenosine triphosphate; Anthranilate synthase component 1; Carbon dioxide; Chorismate; Coenzyme A; Farnesylfarnesylgeranyl-PP; Hydrogen; Hydrogen Ion; isochorismate; Malonyl-CoA; Menaquinol 8; Octaprenyl diphosphate; Oxoglutaric acid; Pyrophosphate; Pyruvic acid; S-Adenosylhomocysteine; S-Adenosylmethionine; Water